Chorismate biosynthesis in Jeotgalicoccus halotolerans

Class: Metabolic intermediate biosynthesis. Proteins placed by automatic annotation (unreviewed entries).

Sub-pathway: chorismate from D-erythrose 4-phosphate and phosphoenolpyruvate
Step 3 of 7: 3-dehydroquinate dehydratase (EC 4.2.1.10). Genes: aroD (DFR63_2246, A0A3E0ARR5)
  3-dehydroquinate = 3-dehydroshikimate + H2O [RHEA:21096]
Step 4 of 7: shikimate dehydrogenase (NADP(+)) (EC 1.1.1.25). Genes: aroE (DFR63_0796, A0A3E0B3I9)
  shikimate + NADP(+) = 3-dehydroshikimate + NADPH + H(+) [RHEA:17737]
Step 5 of 7: shikimate kinase (EC 2.7.1.71). Genes: aroK (DFR63_0726, A0A3E0B141)
  shikimate + ATP = 3-phosphoshikimate + ADP + H(+) [RHEA:13121]
Step 6 of 7: 3-phosphoshikimate 1-carboxyvinyltransferase (EC 2.5.1.19). Genes: aroA (DFR63_0661, A0A3E0B103)
  3-phosphoshikimate + phosphoenolpyruvate = 5-O-(1-carboxyvinyl)-3-phosphoshikimate + phosphate [RHEA:21256]
Step 7 of 7: chorismate synthase (EC 4.2.3.5). Genes: aroC (DFR63_0663, A0A3E0B0X2)
  5-O-(1-carboxyvinyl)-3-phosphoshikimate = chorismate + phosphate [RHEA:21020]
